Organism: Setaria italica
Source: PlantRegMap (part 1 of 2)
Method: promoter motif matches that lie in conserved elements or pass the FunTFBS conservation filter

Targets with a functional binding site (FunTFBS) (620):
Seita.5G314400, Seita.2G182300, Seita.7G121200, Seita.1G076900, Seita.6G255600, Seita.7G319900, Seita.2G427100, Seita.9G190200, Seita.8G017400, Seita.5G373200, Seita.5G097600, Seita.8G081700, Seita.7G098200, Seita.1G182400, Seita.5G186700, Seita.1G117800, Seita.1G047500, Seita.4G167200, Seita.5G424100, Seita.5G249100, Seita.3G386700, Seita.6G045700, Seita.9G105200, Seita.6G152900, Seita.3G036600,
Seita.5G358700, Seita.4G170200, Seita.6G025100, Seita.2G135300, Seita.3G157800, Seita.1G120800, Seita.9G541600, Seita.5G418500, Seita.1G093900, Seita.5G418000, Seita.4G033800, Seita.3G111600, Seita.5G011700, Seita.2G428500, Seita.4G256900, Seita.9G168700, Seita.6G256000, Seita.4G021000, Seita.4G108500, Seita.1G080800, Seita.5G400600, Seita.2G112000, Seita.9G200000, Seita.7G302100, Seita.6G231600,
Seita.9G371600, Seita.2G093300, Seita.7G299900, Seita.2G417700, Seita.9G114000, Seita.2G100600, Seita.9G402500, Seita.1G351900, Seita.5G453800, Seita.2G122200, Seita.7G272900, Seita.4G076800, Seita.9G291800, Seita.8G083100, Seita.5G096600, Seita.2G047300, Seita.1G244300, Seita.9G502800, Seita.7G157300, Seita.1G053700, Seita.2G181800, Seita.8G168500, Seita.1G361100, Seita.3G386400, Seita.1G053600,
Seita.1G112500, Seita.1G331800, Seita.3G304800, Seita.2G009900, Seita.1G264300, Seita.7G297200, Seita.2G244100, Seita.4G071000, Seita.1G086800, Seita.1G203200, Seita.7G176700, Seita.3G141400, Seita.3G062300, Seita.1G002200, Seita.5G323000, Seita.7G268400, Seita.2G348800, Seita.6G093300, Seita.6G074400, Seita.6G018400, Seita.7G120600, Seita.4G157400, Seita.2G131700, Seita.5G446100, Seita.3G246100,
Seita.3G254300, Seita.3G129100, Seita.9G093400, Seita.5G279500, Seita.7G268500, Seita.7G155600, Seita.5G149200, Seita.5G135500, Seita.5G247400, Seita.3G302600, Seita.5G424200, Seita.2G181900, Seita.8G114300, Seita.2G393700, Seita.1G208300, Seita.3G249800, Seita.9G100100, Seita.2G172900, Seita.2G317300, Seita.8G174700, Seita.8G020700, Seita.4G058100, Seita.7G197600, Seita.9G414400, Seita.3G357900,
Seita.9G239000, Seita.2G037700, Seita.5G240300, Seita.2G063900, Seita.9G418600, Seita.3G077800, Seita.4G216600, Seita.2G027900, Seita.4G018100, Seita.7G186600, Seita.9G488800, Seita.6G087800, Seita.1G305100, Seita.6G070900, Seita.2G081900, Seita.6G019100, Seita.5G391000, Seita.9G074400, Seita.8G065900, Seita.2G011900, Seita.6G113300, Seita.5G065000, Seita.9G350400, Seita.5G130000, Seita.1G349300,
Seita.7G308800, Seita.2G200600, Seita.1G093800, Seita.2G130300, Seita.4G283500, Seita.5G347700, Seita.5G128700, Seita.8G045200, Seita.6G186400, Seita.2G250400, Seita.9G515000, Seita.3G334900, Seita.8G247700, Seita.2G388300, Seita.2G059900, Seita.1G032600, Seita.3G039100, Seita.4G283400, Seita.7G146100, Seita.7G216300, Seita.1G329200, Seita.2G074400, Seita.3G155500, Seita.7G195200, Seita.6G231500,
Seita.5G044700, Seita.7G290100, Seita.5G105500, Seita.4G267700, Seita.5G371300, Seita.7G283200, Seita.1G380600, Seita.6G156600, Seita.8G034300, Seita.5G301000, Seita.2G121000, Seita.2G331700, Seita.8G031500, Seita.5G429100, Seita.3G036800, Seita.9G173600, Seita.1G351500, Seita.9G113100, Seita.3G126000, Seita.8G024500, Seita.2G154900, Seita.2G233800, Seita.2G233700, Seita.4G059600, Seita.3G206800,
Seita.5G275300, Seita.3G000800, Seita.J001100, Seita.2G264200, Seita.2G281500, Seita.3G018100, Seita.5G391100, Seita.7G147700, Seita.9G042700, Seita.1G329300, Seita.7G332900, Seita.2G405600, Seita.2G135100, Seita.7G223900, Seita.3G146300, Seita.7G113400, Seita.5G194700, Seita.7G067300, Seita.5G395600, Seita.5G405700, Seita.7G310400, Seita.7G019100, Seita.7G067200, Seita.9G185400, Seita.9G309800,
Seita.J026900, Seita.8G252600, Seita.2G045500, Seita.2G360200, Seita.9G215000, Seita.7G048100, Seita.9G259800, Seita.3G054700, Seita.4G087800, Seita.2G337600, Seita.1G257400, Seita.7G077000, Seita.4G114500, Seita.7G064700, Seita.3G306100, Seita.5G321600, Seita.3G106100, Seita.9G006100, Seita.2G322000, Seita.2G193000, Seita.5G247600, Seita.5G466600, Seita.8G226600, Seita.7G234000, Seita.3G328400,
Seita.5G390000, Seita.2G033200, Seita.6G224900, Seita.3G009900, Seita.9G266300, Seita.6G040200, Seita.2G090800, Seita.7G264700, Seita.2G262500, Seita.2G162700, Seita.9G004700, Seita.2G078900, Seita.4G090300, Seita.1G302600, Seita.1G265100, Seita.3G357800, Seita.1G002100, Seita.2G253300, Seita.2G373100, Seita.3G299900, Seita.2G350900, Seita.4G252900, Seita.4G043900, Seita.3G276400, Seita.6G187200,
Seita.2G134300, Seita.6G198500, Seita.4G200900, Seita.9G396200, Seita.4G046500, Seita.2G385100, Seita.7G012400, Seita.5G175500, Seita.9G515400, Seita.2G193800, Seita.2G440500, Seita.9G428900, Seita.1G029300, Seita.8G016200, Seita.9G530200, Seita.2G131300, Seita.6G191900, Seita.7G317900, Seita.2G108000, Seita.1G379600, Seita.9G414500, Seita.3G328800, Seita.6G249300, Seita.1G257500, Seita.7G232800,
Seita.3G169800, Seita.2G404900, Seita.2G378500, Seita.5G146300, Seita.9G042600, Seita.9G166300, Seita.5G021200, Seita.9G137000, Seita.6G065700, Seita.9G052200, Seita.9G026200, Seita.2G358300, Seita.6G249200, Seita.9G507800, Seita.5G428700, Seita.2G191500, Seita.5G358800, Seita.2G413900, Seita.3G102900, Seita.9G225500, Seita.2G022200, Seita.3G330100, Seita.4G291100, Seita.9G049900, Seita.9G243800,
Seita.9G227500, Seita.9G196900, Seita.9G214900, Seita.3G338600, Seita.1G169700, Seita.9G569700, Seita.7G242400, Seita.1G049100, Seita.1G317200, Seita.1G311300, Seita.4G216500, Seita.1G131600, Seita.9G100200, Seita.6G197600, Seita.3G100600, Seita.7G233200, Seita.3G181800, Seita.5G050600, Seita.7G039400, Seita.9G490200, Seita.7G037100, Seita.4G271100, Seita.1G236100, Seita.9G144600, Seita.5G367900,
Seita.6G156700, Seita.2G063500, Seita.9G091300, Seita.2G023700, Seita.5G011300, Seita.5G116000, Seita.3G324700, Seita.9G305300, Seita.7G133900, Seita.9G068700, Seita.4G057200, Seita.9G442600, Seita.7G311700, Seita.4G070900, Seita.5G345900, Seita.7G259900, Seita.6G024200, Seita.2G322900, Seita.5G375600, Seita.5G102200, Seita.3G276700, Seita.9G239600, Seita.7G156900, Seita.2G220100, Seita.9G555900,
Seita.9G333600, Seita.3G154600, Seita.9G298300, Seita.4G260600, Seita.3G090700, Seita.5G373700, Seita.1G346500, Seita.3G231500, Seita.1G058600, Seita.8G031100, Seita.1G117900, Seita.2G096900, Seita.9G534000, Seita.5G425600, Seita.9G411300, Seita.3G304700, Seita.5G068100, Seita.4G086500, Seita.4G039200, Seita.2G189700, Seita.2G053800, Seita.9G101300, Seita.7G267100, Seita.7G130700, Seita.8G144600,
Seita.6G223100, Seita.4G220700, Seita.2G256900, Seita.8G239800, Seita.4G252800, Seita.2G369100, Seita.4G045800, Seita.9G210200, Seita.4G200800, Seita.5G218500, Seita.2G344100, Seita.3G115000, Seita.9G478900, Seita.1G346400, Seita.2G245600, Seita.2G082100, Seita.8G066800, Seita.2G385600, Seita.3G173300, Seita.1G291100, Seita.5G282500, Seita.3G286400, Seita.5G016800, Seita.3G145400, Seita.2G285900,
Seita.7G206200, Seita.2G247200, Seita.6G205800, Seita.9G296400, Seita.3G361900, Seita.5G097700, Seita.9G231300, Seita.2G419500, Seita.7G114100, Seita.6G180000, Seita.5G157100, Seita.5G223700, Seita.2G142400, Seita.6G019800, Seita.1G302700, Seita.2G215900, Seita.8G167800, Seita.7G177200, Seita.2G212300, Seita.9G435300, Seita.4G059300, Seita.2G035300, Seita.9G500500, Seita.9G470200, Seita.5G084800,
Seita.4G202300, Seita.1G199200, Seita.9G108900, Seita.8G085600, Seita.5G009500, Seita.7G100100, Seita.9G395400, Seita.3G182600, Seita.5G421900, Seita.2G326200, Seita.5G084500, Seita.4G105700, Seita.5G079500, Seita.2G043100, Seita.9G432900, Seita.3G197400, Seita.5G003900, Seita.5G386500, Seita.4G252700, Seita.2G141800, Seita.4G257200, Seita.7G310500, Seita.6G102300, Seita.9G460300, Seita.9G411400,
Seita.2G274000, Seita.1G343700, Seita.3G354800, Seita.1G213600, Seita.1G239700, Seita.9G047100, Seita.1G137000, Seita.2G160100, Seita.4G057100, Seita.7G132500, Seita.2G395900, Seita.5G453900, Seita.6G082600, Seita.8G000500, Seita.6G016200, Seita.7G089300, Seita.4G110300, Seita.9G119200, Seita.9G106900, Seita.5G042800, Seita.2G181700, Seita.1G016100, Seita.5G209000, Seita.4G131800, Seita.6G223200,
Seita.2G046800, Seita.4G287100, Seita.4G276200, Seita.9G350300, Seita.1G279600, Seita.5G455400, Seita.1G356100, Seita.5G471200, Seita.9G087700, Seita.7G224900, Seita.9G391500, Seita.8G065800, Seita.6G243400, Seita.9G091200, Seita.3G397600, Seita.6G010500, Seita.5G109100, Seita.9G387000, Seita.4G239100, Seita.2G035800, Seita.9G569600, Seita.2G437700, Seita.5G055200, Seita.4G187100, Seita.5G213500,
Seita.2G293800, Seita.2G413800, Seita.7G107100, Seita.1G046700, Seita.2G282100, Seita.6G155200, Seita.7G296800, Seita.4G126400, Seita.2G320900, Seita.2G385200, Seita.7G024300, Seita.3G034600, Seita.5G172900, Seita.4G239200, Seita.6G109300, Seita.2G072300, Seita.9G071800, Seita.8G003800, Seita.1G368900, Seita.1G118100, Seita.2G253400, Seita.7G014200, Seita.7G222200, Seita.2G195300, Seita.3G197300,
Seita.5G079700, Seita.2G022300, Seita.5G160300, Seita.3G025600, Seita.6G196600, Seita.9G137200, Seita.7G045600, Seita.2G043200, Seita.4G051400, Seita.3G276500, Seita.1G356000, Seita.3G002700, Seita.2G397800, Seita.7G164700, Seita.9G059600, Seita.9G009100, Seita.9G560700, Seita.2G267800, Seita.2G366600, Seita.4G247300, Seita.4G187200, Seita.6G002600, Seita.8G012300, Seita.9G175900, Seita.3G254800,
Seita.5G395500, Seita.9G192200, Seita.9G091000, Seita.8G053600, Seita.5G356000, Seita.4G054800, Seita.1G009000, Seita.4G161500, Seita.4G204200, Seita.5G443900, Seita.1G090500, Seita.7G244000, Seita.4G039800, Seita.3G196900, Seita.5G096800, Seita.1G199300, Seita.7G327000, Seita.3G182700, Seita.9G353900, Seita.3G017600, Seita.1G081900, Seita.3G409200, Seita.9G439400, Seita.6G160200, Seita.4G276400,
Seita.4G207300, Seita.6G255800, Seita.9G558300, Seita.6G112300, Seita.1G201000, Seita.6G074000, Seita.8G054400, Seita.1G221500, Seita.1G361300, Seita.5G427300, Seita.9G414600, Seita.9G435400, Seita.6G054800, Seita.9G361400, Seita.3G249900, Seita.1G284700, Seita.9G543500, Seita.3G251300, Seita.2G307800, Seita.1G118300

Targets with a motif in a conserved element (1629):
Seita.1G000500, Seita.1G001500, Seita.1G002400, Seita.1G005200, Seita.1G015400, Seita.1G015700, Seita.1G015800, Seita.1G016000, Seita.1G019900, Seita.1G020300, Seita.1G027000, Seita.1G033000, Seita.1G037700, Seita.1G039600, Seita.1G042600, Seita.1G046200, Seita.1G047000, Seita.1G051900, Seita.1G054100, Seita.1G055200, Seita.1G057400, Seita.1G057500, Seita.1G057800, Seita.1G059900, Seita.1G066100,
Seita.1G071600, Seita.1G072000, Seita.1G072600, Seita.1G072900, Seita.1G080200, Seita.1G081200, Seita.1G081300, Seita.1G082700, Seita.1G090100, Seita.1G090200, Seita.1G092300, Seita.1G093000, Seita.1G095100, Seita.1G098000, Seita.1G099200, Seita.1G099600, Seita.1G104600, Seita.1G105200, Seita.1G114400, Seita.1G116800, Seita.1G116900, Seita.1G118200, Seita.1G121500, Seita.1G126500, Seita.1G137700,
Seita.1G137800, Seita.1G137900, Seita.1G140000, Seita.1G143600, Seita.1G152300, Seita.1G152800, Seita.1G158600, Seita.1G164100, Seita.1G165600, Seita.1G167500, Seita.1G169600, Seita.1G173400, Seita.1G173800, Seita.1G177000, Seita.1G178200, Seita.1G181500, Seita.1G183900, Seita.1G184000, Seita.1G184100, Seita.1G189500, Seita.1G193700, Seita.1G195200, Seita.1G196400, Seita.1G201100, Seita.1G202900,
Seita.1G211400, Seita.1G211600, Seita.1G214000, Seita.1G216100, Seita.1G218300, Seita.1G218400, Seita.1G222700, Seita.1G223500, Seita.1G224900, Seita.1G227800, Seita.1G229000, Seita.1G229100, Seita.1G231600, Seita.1G234900, Seita.1G235500, Seita.1G235900, Seita.1G237500, Seita.1G245400, Seita.1G247100, Seita.1G248500, Seita.1G256000, Seita.1G257300, Seita.1G259400, Seita.1G273100, Seita.1G276100,
Seita.1G277700, Seita.1G277800, Seita.1G283400, Seita.1G285100, Seita.1G289200, Seita.1G294300, Seita.1G294900, Seita.1G296300, Seita.1G297200, Seita.1G298400, Seita.1G301300, Seita.1G302000, Seita.1G304100, Seita.1G304500, Seita.1G307600, Seita.1G310200, Seita.1G310400, Seita.1G314200, Seita.1G314500, Seita.1G315500, Seita.1G316500, Seita.1G319900, Seita.1G320000, Seita.1G322500, Seita.1G328100,
Seita.1G329500, Seita.1G330000, Seita.1G330500, Seita.1G331900, Seita.1G332200, Seita.1G332500, Seita.1G333200, Seita.1G333500, Seita.1G334900, Seita.1G335700, Seita.1G336300, Seita.1G337300, Seita.1G341200, Seita.1G341300, Seita.1G342800, Seita.1G343400, Seita.1G343800, Seita.1G344300, Seita.1G344400, Seita.1G345200, Seita.1G350000, Seita.1G350300, Seita.1G353300, Seita.1G355000, Seita.1G356900,
Seita.1G358000, Seita.1G359300, Seita.1G363000, Seita.1G364100, Seita.1G364200, Seita.1G364300, Seita.1G367400, Seita.1G367500, Seita.1G368800, Seita.1G369400, Seita.1G369800, Seita.1G369900, Seita.1G370800, Seita.1G370900, Seita.1G373200, Seita.1G373500, Seita.1G374100, Seita.1G376700, Seita.1G376800, Seita.1G377100, Seita.1G377300, Seita.1G377400, Seita.1G377500, Seita.1G378800, Seita.1G378900,
Seita.2G001300, Seita.2G001700, Seita.2G002800, Seita.2G004100, Seita.2G007300, Seita.2G014400, Seita.2G014600, Seita.2G015700, Seita.2G019200, Seita.2G019700, Seita.2G019800, Seita.2G024000, Seita.2G028600, Seita.2G033000, Seita.2G035100, Seita.2G035500, Seita.2G036800, Seita.2G037500, Seita.2G043000, Seita.2G044600, Seita.2G046200, Seita.2G048300, Seita.2G051000, Seita.2G055300, Seita.2G055600,
Seita.2G056100, Seita.2G056700, Seita.2G058300, Seita.2G070100, Seita.2G071000, Seita.2G075000, Seita.2G076600, Seita.2G078500, Seita.2G082400, Seita.2G088100, Seita.2G088500, Seita.2G090500, Seita.2G094400, Seita.2G095100, Seita.2G096400, Seita.2G103600, Seita.2G109600, Seita.2G110500, Seita.2G111000, Seita.2G111300, Seita.2G112900, Seita.2G121500, Seita.2G124300, Seita.2G124400, Seita.2G128900,
Seita.2G130000, Seita.2G130400, Seita.2G133500, Seita.2G138200, Seita.2G139100, Seita.2G139200, Seita.2G139400, Seita.2G140100, Seita.2G141600, Seita.2G143200, Seita.2G145200, Seita.2G159600, Seita.2G165700, Seita.2G167400, Seita.2G173800, Seita.2G176300, Seita.2G178100, Seita.2G185300, Seita.2G185500, Seita.2G186400, Seita.2G186700, Seita.2G187500, Seita.2G188800, Seita.2G192000, Seita.2G194000,
Seita.2G195400, Seita.2G195500, Seita.2G196300, Seita.2G199400, Seita.2G199700, Seita.2G203500, Seita.2G203600, Seita.2G204000, Seita.2G204800, Seita.2G205400, Seita.2G213300, Seita.2G213400, Seita.2G214200, Seita.2G223500, Seita.2G223600, Seita.2G224700, Seita.2G225800, Seita.2G226500, Seita.2G226600, Seita.2G227800, Seita.2G228800, Seita.2G229600, Seita.2G235600, Seita.2G236900, Seita.2G237200,
Seita.2G240900, Seita.2G242500, Seita.2G245800, Seita.2G247000, Seita.2G249100, Seita.2G249700, Seita.2G249800, Seita.2G250500, Seita.2G250800, Seita.2G254800, Seita.2G262300, Seita.2G269000, Seita.2G271700, Seita.2G271800, Seita.2G272700, Seita.2G274300, Seita.2G277200, Seita.2G278000, Seita.2G278900, Seita.2G279900, Seita.2G284300, Seita.2G284600, Seita.2G286800, Seita.2G291100, Seita.2G291200,
Seita.2G293000, Seita.2G294100, Seita.2G294500, Seita.2G300500, Seita.2G300800, Seita.2G303500, Seita.2G303600, Seita.2G304500, Seita.2G304600, Seita.2G306100, Seita.2G307500, Seita.2G307600, Seita.2G307700, Seita.2G308100, Seita.2G311000, Seita.2G314400, Seita.2G314500, Seita.2G316300, Seita.2G318700, Seita.2G318800, Seita.2G319000, Seita.2G325100, Seita.2G326100, Seita.2G326400, Seita.2G326500,
Seita.2G328700, Seita.2G330900, Seita.2G331200, Seita.2G331300, Seita.2G333600, Seita.2G334200, Seita.2G336600, Seita.2G339000, Seita.2G339100, Seita.2G341400, Seita.2G343100, Seita.2G346800, Seita.2G349700, Seita.2G350000, Seita.2G352800, Seita.2G353900, Seita.2G355000, Seita.2G355900, Seita.2G356100, Seita.2G361400, Seita.2G361500, Seita.2G362700, Seita.2G364900, Seita.2G366700, Seita.2G368300,
Seita.2G378600, Seita.2G380200, Seita.2G380800, Seita.2G382200, Seita.2G382600, Seita.2G382700, Seita.2G386400, Seita.2G386600, Seita.2G387500, Seita.2G387800, Seita.2G390800, Seita.2G393100, Seita.2G393500, Seita.2G394200, Seita.2G394700, Seita.2G394800, Seita.2G395300, Seita.2G398500, Seita.2G405700, Seita.2G409900, Seita.2G411100, Seita.2G411200, Seita.2G413200, Seita.2G414200, Seita.2G414700,
Seita.2G417900, Seita.2G419000, Seita.2G419600, Seita.2G419700, Seita.2G421300, Seita.2G421400, Seita.2G422100, Seita.2G425300, Seita.2G429500, Seita.2G430200, Seita.2G430400, Seita.2G433500, Seita.2G434900, Seita.2G435500, Seita.2G437300, Seita.2G442800, Seita.2G443400, Seita.2G445000, Seita.3G000100, Seita.3G000200, Seita.3G001800, Seita.3G003500, Seita.3G003700, Seita.3G004200, Seita.3G004300,
Seita.3G005600, Seita.3G006600, Seita.3G011500, Seita.3G012200, Seita.3G013200, Seita.3G014800, Seita.3G015700, Seita.3G018700, Seita.3G022100, Seita.3G023300, Seita.3G026100, Seita.3G026200, Seita.3G026500, Seita.3G026600, Seita.3G027300, Seita.3G027600, Seita.3G027700, Seita.3G028000, Seita.3G029900, Seita.3G031100, Seita.3G031200, Seita.3G032700, Seita.3G034500, Seita.3G034700, Seita.3G038900,
Seita.3G039200, Seita.3G042400, Seita.3G044200, Seita.3G044500, Seita.3G049800, Seita.3G053700, Seita.3G055500, Seita.3G056700, Seita.3G056800, Seita.3G059200, Seita.3G059800, Seita.3G062500, Seita.3G062600, Seita.3G063700, Seita.3G064400, Seita.3G065100, Seita.3G066500, Seita.3G068100, Seita.3G071000, Seita.3G074200, Seita.3G074500, Seita.3G076000, Seita.3G078400, Seita.3G079700, Seita.3G080800,
Seita.3G081100, Seita.3G085200, Seita.3G086700, Seita.3G087500, Seita.3G089800, Seita.3G090000, Seita.3G093200, Seita.3G094100, Seita.3G095000, Seita.3G100800, Seita.3G103000, Seita.3G103100, Seita.3G105100, Seita.3G111100, Seita.3G112900, Seita.3G114400, Seita.3G114800, Seita.3G121900, Seita.3G122300, Seita.3G135200, Seita.3G137300, Seita.3G137400, Seita.3G140900, Seita.3G142500, Seita.3G149200,
Seita.3G150000, Seita.3G150100, Seita.3G150300, Seita.3G153000, Seita.3G153300, Seita.3G153800, Seita.3G158400, Seita.3G159300, Seita.3G160500, Seita.3G160600, Seita.3G161700, Seita.3G163800, Seita.3G163900, Seita.3G164000, Seita.3G164300, Seita.3G166300, Seita.3G167400, Seita.3G170000, Seita.3G171900, Seita.3G172200, Seita.3G172300, Seita.3G172700, Seita.3G173600, Seita.3G174400, Seita.3G174500,
Seita.3G178600, Seita.3G182000, Seita.3G182400, Seita.3G182800, Seita.3G183100, Seita.3G183800, Seita.3G187500, Seita.3G194600, Seita.3G195200, Seita.3G195400, Seita.3G196100, Seita.3G196200, Seita.3G206500, Seita.3G210100, Seita.3G210600, Seita.3G210800, Seita.3G210900, Seita.3G211600, Seita.3G211900, Seita.3G214300, Seita.3G214700, Seita.3G221000, Seita.3G225700, Seita.3G226500, Seita.3G232200

Regulon: Seita.1G055900 targets
